1-deoxy-D-xylulose 5-phosphate biosynthesis in Glycyrrhiza glabra

Class: Metabolic intermediate biosynthesis. Proteins placed by automatic annotation (unreviewed entries).

Sub-pathway: 1-deoxy-D-xylulose 5-phosphate from D-glyceraldehyde 3-phosphate and pyruvate
Step 1 of 1: 1-deoxy-D-xylulose-5-phosphate synthase (EC 2.2.1.7). Genes: A0A6G6C265
  D-glyceraldehyde 3-phosphate + pyruvate + H(+) = 1-deoxy-D-xylulose 5-phosphate + CO2 [RHEA:12605]
